Organism: Thermus filiformis. Proteins placed by automatic annotation (unreviewed entries).

Sub-pathway: iminoaspartate from L-aspartate (oxidase route)
Step 1 of 1: L-aspartate oxidase (EC 1.4.3.16). Genes: THFILI_07700 (A0A0A2X9T2)
  L-aspartate + O2 = iminosuccinate + H2O2 [RHEA:25876]

Sub-pathway: nicotinate D-ribonucleotide from nicotinate
Step 1 of 1: nicotinate phosphoribosyltransferase (EC 6.3.4.21). Genes: THFILI_06770 (A0A0A2WX23)
  5-phospho-alpha-D-ribose 1-diphosphate + nicotinate + ATP + H2O = nicotinate beta-D-ribonucleotide + ADP + phosphate + diphosphate [RHEA:36163]

Sub-pathway: quinolinate from iminoaspartate
Step 1 of 1: quinolinate synthase (EC 2.5.1.72). Genes: nadA (THFILI_07695, A0A0A2WUG2)
  iminosuccinate + dihydroxyacetone phosphate = quinolinate + phosphate + 2 H2O + H(+) [RHEA:25888]

Sub-pathway: nicotinate D-ribonucleotide from quinolinate
Step 1 of 1: nicotinate-nucleotide diphosphorylase (carboxylating) (EC 2.4.2.19). Genes: THFILI_07690 (A0A0D6X9H1)
  nicotinate beta-D-ribonucleotide + CO2 + diphosphate = quinolinate + 5-phospho-alpha-D-ribose 1-diphosphate + 2 H(+) [RHEA:12733]

Sub-pathway: deamido-NAD(+) from nicotinate D-ribonucleotide
Step 1 of 1: nicotinate-nucleotide adenylyltransferase (EC 2.7.7.18). Genes: nadD (THFILI_06460, A0A0A2WL43)
  nicotinate beta-D-ribonucleotide + ATP + H(+) = deamido-NAD(+) + diphosphate [RHEA:22860]

Sub-pathway: NAD(+) from deamido-NAD(+) (ammonia route)
Step 1 of 1: NAD(+) synthase (EC 6.3.1.5). Genes: nadE (THFILI_11110, A0A0A2WRT1)
  deamido-NAD(+) + NH4(+) + ATP = AMP + diphosphate + NAD(+) + H(+) [RHEA:21188]

Pathway: NAD(+) biosynthesis (cofactor biosynthesis) in Thermus filiformis.
